DNA replication in Jejuibacter calystegiae

Class: Genetic information processing. Proteins placed by automatic annotation (unreviewed entries).

Member: ribonucleoside-diphosphate reductase (EC 1.17.4.1). Genes: nrdA (FEM41_22150, A0A4P8YMS3), nrdF (FEM41_24240, A0A4P8YQE8), nrdE (FEM41_24235, A0A4P8YU80)
  a 2'-deoxyribonucleoside 5'-diphosphate + [thioredoxin]-disulfide + H2O = a ribonucleoside 5'-diphosphate + [thioredoxin]-dithiol [RHEA:23252]
Other members. Genes: nrdB (FEM41_22155, A0A4P8YPS1)
